D-glycero-D-manno-heptose 7-phosphate biosynthesis in Neisseria flavescens NRL30031/H210

Class: Carbohydrate biosynthesis. Proteins placed by automatic annotation (unreviewed entries).

Sub-pathway: D-glycero-alpha-D-manno-heptose 7-phosphate and D-glycero-beta-D-manno-heptose 7-phosphate from sedoheptulose 7-phosphate
Step 1 of 1: D-sedoheptulose-7-phosphate isomerase (EC 5.3.1.28). Genes: gmhA (NEIFLAOT_01404, C0EN71)
  2 D-sedoheptulose 7-phosphate = D-glycero-alpha-D-manno-heptose 7-phosphate + D-glycero-beta-D-manno-heptose 7-phosphate [RHEA:27489]
